Pathway: Mycolic acid biosynthesis - Humibacter sp. BT305
KEGG pathway hum00074
Organism: Humibacter sp. BT305 (Prokaryotes > Bacteria > Actinomycetota > Humibacter)
Derived from the reference map by orthology, which does not show that the pathway is active here.
Class: Metabolism > Lipid metabolism

[Reactions]
Acetyl-CoA => Malonyl-CoA. ATP + Acetyl-CoA + HCO3- <=> ADP + Orthophosphate + Malonyl-CoA (R00742, EC 6.4.1.2). Catalysed by acetyl-CoA/propionyl-CoA/long-chain acyl-CoA carboxylase, biotin carboxylase, biotin carboxyl carrier protein: DVJ78_07835.
Malonyl-CoA + Acyl-carrier protein => Malonyl-[acyl-carrier protein]. Malonyl-CoA + Acyl-carrier protein <=> CoA + Malonyl-[acyl-carrier protein] (R01626, EC 2.3.1.39). Catalysed by [acyl-carrier-protein] S-malonyltransferase: DVJ78_10985.
Very-long-chain acyl-CoA => Very-long-chain alpha-carboxyacyl-CoA. ATP + Very-long-chain acyl-CoA + HCO3- <=> ADP + Orthophosphate + Very-long-chain alpha-carboxyacyl-CoA (R13256, EC 6.4.1.-). Catalysed by acetyl-CoA/propionyl-CoA/long-chain acyl-CoA carboxylase, biotin carboxylase, biotin carboxyl carrier protein: DVJ78_07835; propionyl-CoA/long-chain acyl-CoA carboxylase carboxyl transferase subunit: DVJ78_07875.
Apo-[acyl-carrier protein] => Acyl-carrier protein. CoA + Apo-[acyl-carrier protein] <=> Adenosine 3',5'-bisphosphate + Acyl-carrier protein (R01625, EC 2.7.8.7). Catalysed by holo-[acyl-carrier protein] synthase: DVJ78_15985.

[Other genes on the map]
DVJ78_10975: acyl carrier protein [K02078]
